Response to Drought

Organism: Arachis duranensis
Source: Plant Reactome R-ADU-9623744

Inferred computationally, by protein orthology, from the curated rice pathway; names of forms and residue numbers follow that pathway's proteins.

Part of: Responses to stimuli: abiotic stimuli and stresses
Contains the pathways:
- HSFA7/ HSFA6B-regulatory network-induced by drought and ABA.
- Abscisic acid (ABA) mediated signaling

Members (sub-pathways included) (10): Aradu.0X4TI, Aradu.9MN88, Aradu.CY8HB, Aradu.G9TPP, Aradu.P431U, Aradu.R4PPG, Aradu.T8M37, Aradu.V9ZMC, Aradu.VW946, Aradu.ZZ215